Organism: Clostridium frigidicarnis. Proteins placed by automatic annotation (unreviewed entries).

Sub-pathway: IMP from hypoxanthine
Step 1 of 1: hypoxanthine phosphoribosyltransferase (EC 2.4.2.8). Genes: SAMN04488528_1002117 (A0A1I0VJ24), SAMN04488528_104123 (A0A1I1AND6)
  GMP + diphosphate = guanine + 5-phospho-alpha-D-ribose 1-diphosphate [RHEA:25424]
  IMP + diphosphate = hypoxanthine + 5-phospho-alpha-D-ribose 1-diphosphate [RHEA:17973]

Pathway: IMP biosynthesis via salvage pathway (purine metabolism) in Clostridium frigidicarnis.
